UDP-L-arabinose biosynthesis and transport

Organism: Setaria italica
Source: Plant Reactome R-SIT-1119574; GO: UDP-L-arabinose biosynthetic process (GO:0033358)

Inferred computationally, by protein orthology, from the curated rice pathway; names of forms and residue numbers follow that pathway's proteins.

Part of: Carbohydrate metabolism

Steps, following the curated links (steps without a link are placed after those that make their inputs):

Reaction 1: L-arabinose-->beta-L-arabinose 1-phosphate
Equation: L-arabinose + ATP => beta-L-arabinose 1-phosphate + ADP
Takes place in: cytosol
Catalysed by: L-arabinokinase, L-arabinokinase activity (EC 2.7.1.46)
Where:
  L-arabinose = L-arabinopyranose
  L-arabinokinase = any of LOC101784886, LOC101756625
Followed by: step 2

Reaction 2: beta-L-arabinose 1-phosphate+UTP->UDP-L-arabinose+diphosphate
Equation: UTP + beta-L-arabinose 1-phosphate + H+ => PPi + UDP-beta-L-arabinopyranose
Takes place in: cytosol
Catalysed by: Homologues of USP, L-arabinokinase activity (EC 2.7.1.46)
Where:
  Homologues of USP = any of SETIT_012193mg, LOC101760295

Reaction 3: UDP-glucose + 2 NAD+ + H2O -->UDP-glucuronate + 2 NADH + 2 H+
Equation: UDP-Glc + 2 NAD+ + H2O => UDP-GlcA + 2 H+ + 2 NADH
Takes place in: cytosol
Catalysed by: UGD, UDP-glucose 6-dehydrogenase activity (EC 1.1.1.22)
Where:
  UDP-Glc = UDP-alpha-D-glucose(2-)
  UDP-GlcA = UDP-alpha-D-glucuronate(3-)
  UGD = any of LOC101784716, LOC101765389, Homologues of UDP-glucose 6-dehydrogenase (LOC_OS12G25690.1)
  Homologues of UDP-glucose 6-dehydrogenase (LOC_OS12G25690.1) = any of LOC101774039, LOC101780186

Reaction 4: UDP-D-glucuronate + H+ -->UDP-D-xylose + CO2
Equation: H+ + UDP-GlcA => UDP-Xyl + CO2
Takes place in: Golgi lumen
Catalysed by: LOC101759361, UDP-D-apiose synthase activity
Where:
  UDP-Xyl = UDP-alpha-D-xylose(2-)

Reaction 5: UDP-arabinofuranose->UDP-L-arabinose
Equation: UDP-beta-L-arabinofuranose => UDP-beta-L-arabinopyranose
Takes place in: cytosol
Catalysed by: UAM [Golgi membrane], UDP-arabinopyranose mutase activity (EC 5.4.99.30)
Where:
  UAM = complex of LOC101771463, LOC101768634, LOC101775889

Reaction 6: UDP-L-arabinopyranose->UDP-Xyl
Equation: UDP-beta-L-arabinopyranose => UDP-Xyl
Takes place in: Golgi lumen
Catalysed by: UEL [Golgi membrane], UDP-arabinose 4-epimerase activity (EC 5.1.3.5)
Where:
  UEL = any of LOC101780455, LOC101757634, LOC101768534

Reaction 7: UDP-Xyl->UDP-L-arabinopyranose
Equation: UDP-Xyl => UDP-beta-L-arabinopyranose
Takes place in: Golgi lumen

Reaction 8: UDP-L-arabinose--->UDP-arabinofuranose
Equation: UDP-beta-L-arabinopyranose => UDP-beta-L-arabinofuranose
Takes place in: cytosol

Reaction 9: transport of UDP-AraF from cyt to Golgi
Equation: UDP-beta-L-arabinofuranose [cytosol] => UDP-beta-L-arabinofuranose [Golgi lumen]
Catalysed by: UAfT [Golgi membrane], arabinose transmembrane transporter activity
Where:
  UAfT = any of LOC101763690, LOC101769306, Homologues of UAfT-3
  Homologues of UAfT-3 = any of LOC101782637, LOC101759423

Genes (19): LOC101756625, LOC101757634, LOC101759361, LOC101759423, LOC101760295, LOC101763690, LOC101765389, LOC101768534, LOC101768634, LOC101769306, LOC101771463, LOC101774039, LOC101775889, LOC101780186, LOC101780455, LOC101782637, LOC101784716, LOC101784886, SETIT_012193mg